S-adenosyl-L-methionine biosynthesis in Glomus cerebriforme

Class: Amino-acid biosynthesis. Proteins placed by automatic annotation (unreviewed entries).

Sub-pathway: S-adenosyl-L-methionine from L-methionine
Step 1 of 1: methionine adenosyltransferase (EC 2.5.1.6). Genes: C1645_731057 (A0A397TMS3)
  L-methionine + ATP + H2O = S-adenosyl-L-methionine + phosphate + diphosphate [RHEA:21080]

Not placed at a step:
Other members. Genes: C1645_799693 (A0A397SSA7)
